Predicted complex C1D-DIS3-DIS3L-EXOSC1 and others
Organism: Homo sapiens
Complex Portal accession: CPX-22353

Components:
- MTREX (Exosome RNA helicase MTR4, UniProt P42285)
- EXOSC10 (Exosome complex component 10, UniProt Q01780)
- EXOSC9 (Exosome complex component RRP45, UniProt Q06265)
- EXOSC2 (Exosome complex component RRP4, UniProt Q13868)
- C1D (Nuclear nucleic acid-binding protein C1D, UniProt Q13901)
- EXOSC7 (Exosome complex component RRP42, UniProt Q15024)
- EXOSC6 (Exosome complex component MTR3, UniProt Q5RKV6)
- ZCCHC8 (Zinc finger CCHC domain-containing protein 8, UniProt Q6NZY4)
- DIS3L (DIS3-like exonuclease 1, UniProt Q8TF46)
- EXOSC8 (Exosome complex component RRP43, UniProt Q96B26)
- MPHOSPH6 (M-phase phosphoprotein 6, UniProt Q99547)
- EXOSC4 (Exosome complex component RRP41, UniProt Q9NPD3)
- EXOSC5 (Exosome complex component RRP46, UniProt Q9NQT4)
- EXOSC3 (Exosome complex component RRP40, UniProt Q9NQT5)
- DIS3 (Exosome complex exonuclease RRP44, UniProt Q9Y2L1)
- EXOSC1 (Exosome complex component CSL4, UniProt Q9Y3B2)
- HBS1L (HBS1-like protein, UniProt Q9Y450)
- RBM7 (RNA-binding protein 7, UniProt Q9Y580)

hu.MAP: huMAP3_05382.1
Evidence: machine learning method evidence used in automatic assertion (ECO:0008004)